Carbohydrate metabolism > oxidative pentose phosphate pathway > non-oxidative phase
Oryza alta, MapMan bin assignment (PLAZA 5.0)

Identifier: 3.9.2
Parent bin: Carbohydrate metabolism > oxidative pentose phosphate pathway
Child terms with annotated genes: Carbohydrate metabolism > oxidative pentose phosphate pathway > non-oxidative phase > ribose 5-phosphate isomerase (2); Carbohydrate metabolism > oxidative pentose phosphate pathway > non-oxidative phase > ribulose-phosphate 3-epimerase (2); Carbohydrate metabolism > oxidative pentose phosphate pathway > non-oxidative phase > transketolase (4); Carbohydrate metabolism > oxidative pentose phosphate pathway > non-oxidative phase > transaldolase (2)

Carbohydrate metabolism > oxidative pentose phosphate pathway > non-oxidative phase > ribose 5-phosphate isomerase (2):
- GWHGAZTO042285
- GWHGAZTO028865

Carbohydrate metabolism > oxidative pentose phosphate pathway > non-oxidative phase > ribulose-phosphate 3-epimerase (2):
GWHGAZTO052197, GWHGAZTO098607

Carbohydrate metabolism > oxidative pentose phosphate pathway > non-oxidative phase > transketolase (4):
GWHGAZTO036788, GWHGAZTO085691, GWHGAZTO028510, GWHGAZTO078254

Carbohydrate metabolism > oxidative pentose phosphate pathway > non-oxidative phase > transaldolase (2):
GWHGAZTO059058, GWHGAZTO006733
